A KEGG organism pathway
Organism: Colobus angolensis palliatus (Angola colobus) (Eukaryotes > Animals > Mammals > Primates)
Derived from the reference map by orthology, which does not show that the pathway is active here.

Interactions and regulation (reference wiring, genes placed by orthology)
- IL2 group (IL2, IL4, IL7, IL9, IL15, IL21, TSLP) activates the complex of IL2RA group (IL2RA, IL2RB, IL2RG, IL4R, IL7R, IL9R, IL15RA, IL21R, CRLF2) + JAK1/JAK3.
- The complex of IL2RA group + JAK1/JAK3 activates STAT1 group (STAT1, STAT3, STAT5A, STAT6, 105503146 [STAT5B]) by phosphorylation.
- STAT1 group changes state to STAT1 group.
- STAT1 group induces expression of CISH, SOCS1 group (SOCS1, SOCS2, SOCS3, SOCS4, SOCS5, SOCS6, SOCS7), BCL2, BCL2L1, MCL1, PIM1, MYC, CCND1/CCND2/CCND3, CDKN1A, AOX1/105517419 [AOX]/105517476 [AOX] and GFAP.
- CISH inhibits STAT1 group, STAT5A/105503146 [STAT5B], STAT1/STAT3/STAT6, STAT3, STAT3/STAT4, STAT3/STAT5A/105503146 [STAT5B], STAT1/STAT2 and STAT1/STAT3.
- STAT3 changes state to STAT3.
- STAT3 induces expression of CISH, SOCS1 group, BCL2, BCL2L1, MCL1, PIM1, MYC, CCND1/CCND2/CCND3, CDKN1A, AOX1/105517419 [AOX]/105517476 [AOX] and GFAP.
- SOCS1 group inhibits JAK1/JAK3, JAK2, the complex of JAK1/JAK2 + TYK2, the complex of JAK1/JAK3 + TYK2, the complex of JAK2 + TYK2, the complex of JAK1 + TYK2 and JAK1/JAK2.
- JAK1/JAK3 activates PTPN11 and PIK3CD group (PIK3CD, PIK3CB, PIK3CA, PIK3R2, PIK3R3, PIK3R1) by phosphorylation.
- PIK3CD group indirectly activates AKT1/AKT2/AKT3.
- AKT1/AKT2/AKT3 indirectly activates MTOR.
- The complex of JAK1/JAK3 + TYK2 activates PTPN11 and PIK3CD group by phosphorylation.
- The complex of JAK1/JAK2 + TYK2 activates PTPN11 and PIK3CD group by phosphorylation.
- JAK2 activates PTPN11 and PIK3CD group by phosphorylation.
- The complex of JAK1 + TYK2 activates PTPN11 and PIK3CD group by phosphorylation.
- The complex of JAK2 + TYK2 activates PTPN11 and PIK3CD group by phosphorylation.
- JAK1/JAK2 activates PTPN11 and PIK3CD group by phosphorylation.
- STAT1/STAT3/STAT6 changes state to STAT1/STAT3/STAT6.
- STAT1/STAT3/STAT6 induces expression of CISH, SOCS1 group, BCL2, BCL2L1, MCL1, PIM1, MYC, CCND1/CCND2/CCND3, CDKN1A, AOX1/105517419 [AOX]/105517476 [AOX] and GFAP.
- STAT5A/105503146 [STAT5B] changes state to STAT5A/105503146 [STAT5B].
- STAT5A/105503146 [STAT5B] induces expression of CISH, SOCS1 group, BCL2, BCL2L1, MCL1, PIM1, MYC, CCND1/CCND2/CCND3, CDKN1A, AOX1/105517419 [AOX]/105517476 [AOX] and GFAP.
- STAT1/STAT2 changes state to STAT1/STAT2.
- STAT1/STAT2 induces expression of CISH, SOCS1 group, BCL2, BCL2L1, MCL1, PIM1, MYC, CCND1/CCND2/CCND3, CDKN1A, AOX1/105517419 [AOX]/105517476 [AOX] and GFAP.
- STAT3/STAT5A/105503146 [STAT5B] changes state to STAT3/STAT5A/105503146 [STAT5B].
- STAT3/STAT5A/105503146 [STAT5B] induces expression of CISH, SOCS1 group, BCL2, BCL2L1, MCL1, PIM1, MYC, CCND1/CCND2/CCND3, CDKN1A, AOX1/105517419 [AOX]/105517476 [AOX] and GFAP.
- STAT3/STAT4 changes state to STAT3/STAT4.
- STAT3/STAT4 induces expression of CISH, SOCS1 group, BCL2, BCL2L1, MCL1, PIM1, MYC, CCND1/CCND2/CCND3, CDKN1A, AOX1/105517419 [AOX]/105517476 [AOX] and GFAP.
- STAT1/STAT3 changes state to STAT1/STAT3.
- STAT1/STAT3 induces expression of CISH, SOCS1 group, BCL2, BCL2L1, MCL1, PIM1, MYC, CCND1/CCND2/CCND3, CDKN1A, AOX1/105517419 [AOX]/105517476 [AOX] and GFAP.
- STAT1/STAT3 changes state to STAT1/STAT3.
- STAT1/STAT3 induces expression of CISH, SOCS1 group, BCL2, BCL2L1, MCL1, PIM1, MYC, CCND1/CCND2/CCND3, CDKN1A, AOX1/105517419 [AOX]/105517476 [AOX] and GFAP.
- PTPN2 inhibits JAK1/JAK3, JAK2, the complex of JAK1/JAK2 + TYK2, the complex of JAK1/JAK3 + TYK2, the complex of JAK2 + TYK2, the complex of JAK1 + TYK2 and JAK1/JAK2 by dephosphorylation.
- PTPN6 inhibits JAK1/JAK3, JAK2, the complex of JAK1/JAK2 + TYK2, the complex of JAK1/JAK3 + TYK2, the complex of JAK2 + TYK2, the complex of JAK1 + TYK2 and JAK1/JAK2 by dephosphorylation.
- STAM2/STAM activates JAK1/JAK3, JAK2, the complex of JAK1/JAK2 + TYK2, the complex of JAK1/JAK3 + TYK2, the complex of JAK2 + TYK2, the complex of JAK1 + TYK2 and JAK1/JAK2.
- IL3/IL5/CSF2 activates the complex of JAK2 + IL5RA group (IL5RA, CSF2RB, 105500637 [IL3RA], 105513134 [CSF2RA]).
- The complex of JAK2 + IL5RA group activates STAT5A/105503146 [STAT5B] by phosphorylation.
- IL6 group (IL6, IL11, IL13, IL27, IL31, OSM, CNTF, CTF1, CLCF1) activates the complex of JAK1/JAK2 + IL4R group (IL4R, IL6R, IL6ST, IL11RA, IL13RA1, IL13RA2, IL27RA, IL31RA, OSMR, LIFR, CNTFR) + TYK2.
- The complex of JAK1/JAK2 + IL4R group + TYK2 activates STAT1/STAT3/STAT6 by phosphorylation.
- IL10 group (IL10, IL19, IL22, IL20, IL24, IL26) activates the complex of IL10RA group (IL10RA, IL10RB, IL20RA, IL20RB, IL22RA1, IL22RA2) + JAK1/JAK3 + TYK2.
- The complex of IL10RA group + JAK1/JAK3 + TYK2 activates STAT3 by phosphorylation.
- PTPN2 inhibits STAT1 group, STAT5A/105503146 [STAT5B], STAT1/STAT3/STAT6, STAT3, STAT3/STAT4, STAT3/STAT5A/105503146 [STAT5B], STAT1/STAT2 and STAT1/STAT3 by dephosphorylation.
- PIAS1 group (PIAS1, PIAS2, PIAS3, PIAS4) inhibits STAT1 group, STAT5A/105503146 [STAT5B], STAT1/STAT3/STAT6, STAT3, STAT3/STAT4, STAT3/STAT5A/105503146 [STAT5B], STAT1/STAT2 and STAT1/STAT3.
- IL12A/IL12B/IL23A activates the complex of JAK2 + IL12RB1/IL12RB2/IL23R + TYK2.
- The complex of JAK2 + IL12RB1/IL12RB2/IL23R + TYK2 activates STAT3/STAT4 by phosphorylation.
- EPO group (EPO, PRL, THPO, CSF3, LEP, 105515980 [GH], 105515982 [GH], 105515983 [GH], 105515984 [GH], 105515997 [GH], 105519388 [GH]) activates the complex of JAK2 + EPOR group (EPOR, GHR, PRLR, MPL, CSF3R, LEPR).
- The complex of JAK2 + EPOR group activates STAT3/STAT5A/105503146 [STAT5B] by phosphorylation.
- IFNA8 group (IFNA8, IFNA2, IFNA14, IFNB1, IFNE, IFNK, 105503436 [IFNA], 105503440 [IFNA], 105503441 [IFNA], 105503442 [IFNA], 105503445 [IFNA], 105503446 [IFNA], 105503447 [IFNA], 105503449 [IFNA], 105519149 [IFNL2_3], 105503437 [IFNW], 105503450 [IFNW]) activates the complex of JAK1 + IFNAR1 group (IFNAR1, IFNAR2, IFNLR1, IL10RB) + TYK2.
- The complex of JAK1 + IFNAR1 group + TYK2 activates STAT1/STAT2 by phosphorylation.
- CREBBP/EP300 activates STAT1 group, STAT5A/105503146 [STAT5B], STAT1/STAT3/STAT6, STAT3, STAT3/STAT4, STAT3/STAT5A/105503146 [STAT5B], STAT1/STAT2 and STAT1/STAT3.
- FHL1 ubiquitinates STAT1 group, STAT5A/105503146 [STAT5B], STAT1/STAT3/STAT6, STAT3, STAT3/STAT4, STAT3/STAT5A/105503146 [STAT5B], STAT1/STAT2 and STAT1/STAT3.
- IFNG activates the complex of JAK1/JAK2 + IFNGR1/IFNGR2.
- The complex of JAK1/JAK2 + IFNGR1/IFNGR2 activates STAT1/STAT3 by phosphorylation.
- EGF/PDGFA/PDGFB activates the complex of JAK1/JAK2 + EGFR/PDGFRA/PDGFRB.
- The complex of JAK1/JAK2 + EGFR/PDGFRA/PDGFRB activates STAT1/STAT3 by phosphorylation.
- IRF9 binds STAT1/STAT2.
- The complex of GRB2 + PTPN11 activates SOS1/SOS2.
- SOS1/SOS2 activates HRAS.
- HRAS activates RAF1.

Genes
- 105517419: LOW QUALITY PROTEIN: aldehyde oxidase 2-like [K00157; EC 1.2.3.1]
- AOX1 (105517425): aldehyde oxidase [K00157; EC 1.2.3.1]
- 105517476: LOW QUALITY PROTEIN: aldehyde oxidase 4-like [K00157; EC 1.2.3.1]
- PIK3CD (105507333): phosphatidylinositol 4,5-bisphosphate 3-kinase catalytic subunit delta isoform [K00922; EC 2.7.1.153]
- PIK3CB (105523405): phosphatidylinositol 4,5-bisphosphate 3-kinase catalytic subunit beta isoform [K00922; EC 2.7.1.153]
- PIK3CA (105523708): phosphatidylinositol 4,5-bisphosphate 3-kinase catalytic subunit alpha isoform [K00922; EC 2.7.1.153]
- BCL2 (105520028): apoptosis regulator Bcl-2 [K02161]
- MCL1 (105508841): induced myeloid leukemia cell differentiation protein Mcl-1 isoform X1 [K02539]
- PIK3R2 (105500411): phosphatidylinositol 3-kinase regulatory subunit beta [K02649]
- PIK3R3 (105515019): phosphatidylinositol 3-kinase regulatory subunit gamma isoform X1 [K02649]
- PIK3R1 (105524169): phosphatidylinositol 3-kinase regulatory subunit alpha isoform X1 [K02649]
- HRAS (105503192): GTPase HRas isoform X1 [K02833]
- SOS1 (105507449): son of sevenless homolog 1 [K03099]
- SOS2 (105522392): son of sevenless homolog 2 isoform X1 [K03099]
- EGF (105514419): pro-epidermal growth factor isoform X1 [K04357]
- PDGFA (105522469): platelet-derived growth factor subunit A [K04359]
- EGFR (105500265): epidermal growth factor receptor [K04361; EC 2.7.10.1]
- PDGFRA (105523780): platelet-derived growth factor receptor alpha isoform X1 [K04363; EC 2.7.10.1]
- GRB2 (105513930): growth factor receptor-bound protein 2 [K04364]
- RAF1 (105519101): RAF proto-oncogene serine/threonine-protein kinase isoform X1 [K04366; EC 2.7.11.1]
- MYC (105509076): myc proto-oncogene protein [K04377]
- JAK2 (105508462): tyrosine-protein kinase JAK2 isoform X1 [K04447; EC 2.7.10.2]
- AKT1 (105518411): RAC-alpha serine/threonine-protein kinase isoform X1 [K04456; EC 2.7.11.1]
- AKT2 (105519178): RAC-beta serine/threonine-protein kinase [K04456; EC 2.7.11.1]
- AKT3 (105521497): RAC-gamma serine/threonine-protein kinase isoform X1 [K04456; EC 2.7.11.1]
- CREBBP (105517600): CREB-binding protein [K04498; EC 2.3.1.48]
- EP300 (105527738): LOW QUALITY PROTEIN: histone acetyltransferase p300 [K04498; EC 2.3.1.48]
- CCND1 (105512055): G1/S-specific cyclin-D1 isoform X1 [K04503]
- BCL2L1 (105524720): bcl-2-like protein 1 [K04570]
- IFNG (105502648): interferon gamma [K04687]
- STAT3 (105503009): signal transducer and activator of transcription 3 [K04692]
- IRF9 (105503733): interferon regulatory factor 9 isoform X1 [K04693]
- SOCS1 (105525706): suppressor of cytokine signaling 1 [K04694]
- SOCS2 (105505887): suppressor of cytokine signaling 2 [K04695]
- SOCS3 (105521309): suppressor of cytokine signaling 3 [K04696]
- SOCS4 (105525994): suppressor of cytokine signaling 4 [K04697]
- SOCS5 (105507403): suppressor of cytokine signaling 5 isoform X1 [K04698]
- SOCS6 (105513235): suppressor of cytokine signaling 6 [K04699]
- SOCS7 (105524650): suppressor of cytokine signaling 7 [K04699]
- CISH (105509659): cytokine-inducible SH2-containing protein [K04701]
- PIM1 (105514257): serine/threonine-protein kinase pim-1 [K04702; EC 2.7.11.1]
- STAM2 (105512568): signal transducing adapter molecule 2 [K04705]
- STAM (105527541): signal transducing adapter molecule 1 [K04705]
- PIAS1 (105510516): E3 SUMO-protein ligase PIAS1 isoform X1 [K04706; EC 2.3.2.-]
- IL3 (105518178): interleukin-3 [K04736]
- 105500637: interleukin-3 receptor subunit alpha-like [K04737]
- CSF2RB (105527816): cytokine receptor common subunit beta [K04738]
- IL6R (105502117): interleukin-6 receptor subunit alpha [K05055]
- IL11RA (105517809): interleukin-11 receptor subunit alpha isoform X1 [K05056]
- OSMR (105513516): oncostatin-M-specific receptor subunit beta [K05057]
- LIFR (105513512): leukemia inhibitory factor receptor [K05058]
- CNTFR (105517814): ciliary neurotrophic factor receptor subunit alpha [K05059]
- IL6ST (105512469): interleukin-6 receptor subunit beta [K05060]
- CSF3R (105521209): granulocyte colony-stimulating factor receptor isoform X1 [K05061]
- LEPR (105508067): leptin receptor isoform X1 [K05062]
- IL12RB1 (105500332): interleukin-12 receptor subunit beta-1 isoform X1 [K05063]
- IL12RB2 (105508082): interleukin-12 receptor subunit beta-2 [K05064]
- IL23R (105508078): interleukin-23 receptor [K05065]
- 105513134: LOW QUALITY PROTEIN: granulocyte-macrophage colony-stimulating factor receptor subunit alpha-like [K05066]
- IL5RA (105508372): interleukin-5 receptor subunit alpha isoform X1 [K05067]
- IL2RA (105522527): interleukin-2 receptor subunit alpha isoform X1 [K05068]
- IL2RB (105527810): interleukin-2 receptor subunit beta isoform X1 [K05069]
- IL2RG (105512612): cytokine receptor common subunit gamma isoform X1 [K05070]
- IL4R (105505602): interleukin-4 receptor subunit alpha isoform X1 [K05071]
- IL7R (105513481): interleukin-7 receptor subunit alpha [K05072]
- IL9R (105501738): interleukin-9 receptor [K05073]
- IL15RA (105522548): LOW QUALITY PROTEIN: interleukin-15 receptor subunit alpha [K05074]
- IL21R (105505604): interleukin-21 receptor isoform X1 [K05075]
- IL13RA1 (105516478): interleukin-13 receptor subunit alpha-1 [K05076]
- IL13RA2 (105522918): interleukin-13 receptor subunit alpha-2 [K05077]
- CRLF2 (105513133): cytokine receptor-like factor 2 [K05078]
- EPOR (105520838): erythropoietin receptor [K05079]
- GHR (105520629): growth hormone receptor isoform X1 [K05080]
- PRLR (105513479): prolactin receptor isoform X1 [K05081]
- MPL (105514189): thrombopoietin receptor [K05082]
- PDGFRB (105504227): platelet-derived growth factor receptor beta isoform X1 [K05089; EC 2.7.10.1]
- IFNAR1 (105524762): interferon alpha/beta receptor 1 [K05130]
- IFNAR2 (105524754): interferon alpha/beta receptor 2 isoform X1 [K05131]
- IFNGR1 (105526167): interferon gamma receptor 1 [K05132]
- IFNGR2 (105524763): interferon gamma receptor 2 [K05133]
- IL10RA (105501083): interleukin-10 receptor subunit alpha [K05134]
- IL10RB (105524752): interleukin-10 receptor subunit beta [K05135]
- IL20RA (105526168): interleukin-20 receptor subunit alpha [K05136]
- IL20RB (105523354): interleukin-20 receptor subunit beta [K05137]
- IL22RA1 (105514307): interleukin-22 receptor subunit alpha-1 [K05138]
- IL22RA2 (105526245): interleukin-22 receptor subunit alpha-2 [K05139]
- IFNLR1 (105514319): interferon lambda receptor 1 [K05140]
- IL6 (105513330): interleukin-6 isoform X1 [K05405]
- IL12A (105523976): interleukin-12 subunit alpha isoform X1 [K05406]
- 105503436: interferon alpha-1/13 [K05414]
- IFNA8 (105503438): interferon alpha-8 [K05414]
- IFNA2 (105503439): interferon alpha-2 [K05414]
- 105503440: interferon alpha-1/13-like [K05414]
- 105503441: interferon alpha-1/13-like [K05414]
- 105503442: interferon alpha-6 [K05414]
- IFNA14 (105503444): interferon alpha-14 [K05414]
- 105503445: interferon alpha-4 [K05414]
- 105503446: interferon alpha-4-like [K05414]
- 105503447: interferon alpha-17-like [K05414]
- 105503449: interferon alpha-10 [K05414]
- IFNB1 (105503452): interferon beta [K05415]
- IL11 (105504862): interleukin 11 [K05417]
- OSM (105522991): oncostatin-M isoform X1 [K05418]
- CNTF (105527192): ciliary neurotrophic factor [K05420]
- CLCF1 (105512093): cardiotrophin-like cytokine factor 1 [K05421]
- CSF3 (105503107): granulocyte colony-stimulating factor isoform X1 [K05423]
- LEP (105509991): leptin [K05424]
- IL12B (105515783): interleukin-12 subunit beta [K05425]
- IL23A (105500548): interleukin 23 subunit alpha [K05426]
- CSF2 (105518179): granulocyte-macrophage colony-stimulating factor [K05427]
- IL5 (105518189): interleukin-5 [K05428]
- IL2 (105516414): interleukin-2 [K05429]
- IL4 (105518194): interleukin-4 isoform X1 [K05430]
- IL7 (105508296): interleukin-7 isoform X1 [K05431]
- IL9 (105506949): interleukin 9 [K05432]
- IL15 (105521587): interleukin 15 [K05433]
- IL21 (105516416): interleukin 21 [K05434]
- IL13 (105518192): interleukin 13 [K05435]
- TSLP (105523461): thymic stromal lymphopoietin [K05436]
- EPO (105513101): erythropoietin [K05437]
- 105515980: somatotropin isoform X1 [K05438]
- 105515982: somatotropin-like isoform X1 [K05438]
- 105515983: somatotropin-like [K05438]
- 105515984: somatotropin-like isoform X1 [K05438]
- 105515997: LOW QUALITY PROTEIN: somatotropin-like [K05438]
- 105519388: somatotropin-like [K05438]
- PRL (105526699): prolactin [K05439]
- 105503437: interferon omega-1-like [K05440]
- 105503450: interferon omega-1 [K05440]
- IFNK (105523231): interferon kappa [K05441]
- IFNE (105503435): interferon epsilon [K05442]
- IL10 (105508594): interleukin-10 [K05443]
- IL19 (105508601): interleukin 19 [K05444]
- IL22 (105502650): interleukin 22 [K05445]
- IL26 (105502649): interleukin 26 [K05446]
- GFAP (105510383): glial fibrillary acidic protein isoform X1 [K05640]
- PTPN6 (105519073): tyrosine-protein phosphatase non-receptor type 6 isoform X1 [K05697; EC 3.1.3.48]
- CDKN1A (105514162): cyclin-dependent kinase inhibitor 1 isoform X1 [K06625]
- THPO (105514483): thrombopoietin [K06854]
- MTOR (105507357): serine/threonine-protein kinase mTOR [K07203; EC 2.7.11.1]
- PTPN11 (105502317): tyrosine-protein phosphatase non-receptor type 11 [K07293; EC 3.1.3.48]
- CCND2 (105503930): G1/S-specific cyclin-D2 [K10151]
- CCND3 (105513014): G1/S-specific cyclin-D3 isoform X1 [K10152]
- JAK1 (105510845): tyrosine-protein kinase JAK1 [K11217; EC 2.7.10.2]
- JAK3 (105500328): tyrosine-protein kinase JAK3 [K11218; EC 2.7.10.2]
- TYK2 (105520874): non-receptor tyrosine-protein kinase TYK2 isoform X1 [K11219; EC 2.7.10.2]
- STAT1 (105507777): signal transducer and activator of transcription 1-alpha/beta isoform X1 [K11220]
- STAT2 (105500610): signal transducer and activator of transcription 2 [K11221]
- STAT4 (105507775): signal transducer and activator of transcription 4 [K11222]
- STAT5A (105503010): signal transducer and activator of transcription 5A [K11223]
- 105503146: signal transducer and activator of transcription 5B [K11224]
- STAT6 (105500517): signal transducer and activator of transcription 6 [K11225]
- FHL1 (105516523): four and a half LIM domains protein 1 isoform X1 [K14365]
- PIAS2 (105517004): E3 SUMO-protein ligase PIAS2 [K16063; EC 2.3.2.-]
- PIAS3 (105518322): E3 SUMO-protein ligase PIAS3 isoform X1 [K16064; EC 2.3.2.-]
- PIAS4 (105512831): E3 SUMO-protein ligase PIAS4 [K16065; EC 2.3.2.27]
- PDGFB (105527767): platelet-derived growth factor subunit B [K17386]
- PTPN2 (105507921): tyrosine-protein phosphatase non-receptor type 2 [K18026; EC 3.1.3.48]
- IL27RA (105519858): interleukin-27 receptor subunit alpha [K19598]
- IL27 (105505625): interleukin 27 subunit alpha [K22629]
- IL31RA (105512458): LOW QUALITY PROTEIN: interleukin-31 receptor subunit alpha [K22630]
- IL31 (105516325): interleukin 31 [K22631]
- IL20 (105508609): interleukin 20 [K22667]
- IL24 (105508658): interleukin 24 [K22668]
- 105519149: interferon lambda-2 [K22669]
- CTF1 (105505728): cardiotrophin 2 [K24382]

Name of this pathway: JAK-STAT signaling pathway - Colobus angolensis palliatus (Angola colobus)
KEGG pathway cang04630
Class: Environmental Information Processing > Signal transduction
